Organism: Arachis duranensis

Inferred computationally, by protein orthology, from the curated rice pathway; names of forms and residue numbers follow that pathway's proteins.

Steps (the source gives no order; links and order are inferred where one step's product is used by another):

Step 1: glycolate+O2 -> glyoxylate+H2O2
glycolate => glyoxylate
Location: peroxisomal matrix
Catalyst: Homologues of Glycolate oxidase, (S)-2-hydroxy-acid oxidase activity (EC 1.1.3.15)
Where:
  Homologues of Glycolate oxidase = any of Aradu.U8IBL, Aradu.54WNJ
Next: step 4, step 2

Step 2: serine+glyoxylate -> glycine+hydroxypyruvate
L-Ser + glyoxylate => hydroxypyruvate + Gly
Location: peroxisomal matrix
Catalyst: Aradu.9R9X3, L-serine:glyoxylate transaminase activity (EC 2.6.1.45)
Where:
  L-Ser = L-serine
  hydroxypyruvate = 3-hydroxypyruvic acid
  Gly = glycine
Next: step 3

Step 3: hydroxypyruvate+NADH -> glycerate+NAD+
hydroxypyruvate + NADH => glycerate + NAD+
Location: peroxisomal matrix
Catalyst: Aradu.1PN83, hydroxypyruvate reductase (NADH) activity (EC 1.1.1.29)
Where:
  glycerate = D-glyceric acid

Step 4: glyoxylate+glutamate -> glycine+alpha-ketoglutarate
L-Glu + glyoxylate => Gly + 2OG
Location: peroxisomal matrix
Catalyst: Aradu.4K5XY, glycine:2-oxoglutarate transaminase activity (EC 2.6.1.4)
Where:
  L-Glu = L-glutamic acid
  2OG = 2-oxoglutarate(2-)

Step 5: D-ribulose-1,5-bisphosphate+O2 -> 2-phosphoglycolate+3-phosphoglycerate
D-ribulose-1,5-bisphosphate + O2 => 2-phosphoglycolate + 3PG
Location: chloroplast
Catalyst: RuBisCO, ribulose-bisphosphate carboxylase activity (EC 4.1.1.39)
Where:
  D-ribulose-1,5-bisphosphate = D-ribose 1,5-bisphosphate
  2-phosphoglycolate = 2-phosphoglycolic acid
  3PG = 3-phosphonato-D-glycerate(3-)
  RuBisCO = complex of Homologues of rbcS, Aradu.W09PA
  Homologues of rbcS = any of Aradu.J33DL, Aradu.71C1P, Aradu.F9LPP
Next: step 6

Step 6: 2-phosphoglycolate+H2O -> glycolate+phosphate
2-phosphoglycolate + H2O => glycolate + phosphate
Location: chloroplast
Catalyst: Aradu.16C3P, phosphoglycolate phosphatase activity (EC 3.1.3.18)
Where:
  glycolate = glycolic acid

Step 7: glycine+5,10-CH2-THF -> serine+THF
Gly + 5,10-methylene-THF => L-Ser + THF
Location: mitochondrial matrix
Where:
  5,10-methylene-THF = (6R)-5,10-methylenetetrahydrofolate(2-)
  THF = (6S)-5,6,7,8-tetrahydrofolate(2-)
Next: step 8

Step 8: glycine+NAD+THF -> 5,10-ch2-THF+CO2+NH3+NADH
Gly + NAD+ + THF => 5,10-methylene-THF + CO2 + NADH + NH3
Location: mitochondrial matrix
Catalyst: GDC, glycine dehydrogenase (decarboxylating) activity (EC 1.4.4.2)
Where:
  GDC = complex of GDC-H, Aradu.LF723, Aradu.RB83Y, Aradu.U7A5U
  GDC-H = any of Aradu.4R4QZ, Homologues of GDC-H
  Homologues of GDC-H = any of Aradu.41VN6, Aradu.5CH00
Next: step 7

Step 9: glycerate+ATP -> 3-phosphoglycerate+ADP
glycerate + ATP => ADP + 3PG
Location: chloroplast

Participating genes (16): Aradu.16C3P, Aradu.1PN83, Aradu.41VN6, Aradu.4K5XY, Aradu.4R4QZ, Aradu.54WNJ, Aradu.5CH00, Aradu.71C1P, Aradu.9R9X3, Aradu.F9LPP, Aradu.J33DL, Aradu.LF723, Aradu.RB83Y, Aradu.U7A5U, Aradu.U8IBL, Aradu.W09PA

Pathway: Photorespiration
Plant Reactome R-ADU-1119312; GO: photorespiration (GO:0009853)

Parent pathway: Metabolism and regulation